Organism: Eucalyptus grandis
Source: MapMan bin assignment (PLAZA 5.0)

Genes assigned to this bin (1):
- LOC104449062 (peroxisome biogenesis protein 5)

MapMan bin: Protein translocation > peroxisome > importomer translocation system > cargo-receptor system > component Pex5
Identifier: 23.4.1.1.1
Parent bin: Protein translocation > peroxisome > importomer translocation system > cargo-receptor system
